Chorismate biosynthesis in Thermoplasma volcanium GSS1

Class: Metabolic intermediate biosynthesis. Proteins placed by automatic annotation (unreviewed entries).

Sub-pathway: chorismate from D-erythrose 4-phosphate and phosphoenolpyruvate
Step 5 of 7: shikimate kinase (EC 2.7.1.71). Genes: aroK (TVG1385893, Q978S4)
  shikimate + ATP = 3-phosphoshikimate + ADP + H(+) [RHEA:13121]
